AGORA2 Parascardovia denticolens F0305: Cholesterol metabolism
Organism: Parascardovia denticolens F0305
3 reactions and 1 gene.
Reactions are grouped by the subsystem they have in other AGORA2 strains.

- Dimethylallyl diphosphate + Isopentenyl diphosphate -> Geranyl diphosphate + Diphosphate in the cytoplasm. Dimethylallyltranstransferase (EC 2.5.1.1), encoded by unknown genes and HMPREF9017_RS04540 and unknown gene. Rhea 22411; KEGG R01658; MetaNetX MNXR97512.
- Geranyl diphosphate + Isopentenyl diphosphate -> Farnesyl diphosphate + Diphosphate in the cytoplasm. Geranyltranstransferase (EC 2.5.1.10), encoded by HMPREF9017_RS04540 and unknown genes. Rhea 19364; KEGG R02003; MetaNetX MNXR99634.
- Farnesyl diphosphate + Isopentenyl diphosphate -> 2-trans,6-trans,10-trans-geranylgeranyl diphosphate(3-) + Diphosphate in the cytoplasm. Farnesyltranstransferase (EC 2.5.1.29), encoded by HMPREF9017_RS04540. MetaNetX MNXR55435.